UMP biosynthesis via de novo pathway in Candidatus Jettenia caeni

Class: Pyrimidine metabolism. Proteins placed by automatic annotation (unreviewed entries).

Sub-pathway: (S)-dihydroorotate from bicarbonate
Step 1 of 3: carbamoyl-phosphate synthase (glutamine-hydrolyzing) (EC 6.3.5.5); glutaminase (EC 3.5.1.2). Genes: carA (KSU1_B0129, I3IGZ1)
  hydrogencarbonate + L-glutamine + 2 ATP + H2O = carbamoyl phosphate + L-glutamate + 2 ADP + phosphate + 2 H(+) [RHEA:18633]
  L-glutamine + H2O = L-glutamate + NH4(+) [RHEA:15889]
Step 1 of 3: carbamoyl-phosphate synthase (glutamine-hydrolyzing) (EC 6.3.5.5); carbamoyl-phosphate synthase (ammonia) (EC 6.3.4.16). Genes: carB (KSU1_B0128, I3IGZ0)
  hydrogencarbonate + L-glutamine + 2 ATP + H2O = carbamoyl phosphate + L-glutamate + 2 ADP + phosphate + 2 H(+) [RHEA:18633]
  hydrogencarbonate + NH4(+) + 2 ATP = carbamoyl phosphate + 2 ADP + phosphate + 2 H(+) [RHEA:18029]
Step 2 of 3: aspartate carbamoyltransferase (EC 2.1.3.2). Genes: pyrB (KSU1_B0236, I3IH98)
  carbamoyl phosphate + L-aspartate = N-carbamoyl-L-aspartate + phosphate + H(+) [RHEA:20013]

Sub-pathway: UMP from orotate
Step 1 of 2: orotate phosphoribosyltransferase (EC 2.4.2.10). Genes: pyrE (KSU1_D0123, I3INY7)
  orotidine 5'-phosphate + diphosphate = orotate + 5-phospho-alpha-D-ribose 1-diphosphate [RHEA:10380]
Step 2 of 2: orotidine-5'-phosphate decarboxylase (EC 4.1.1.23). Genes: pyrF (KSU1_D0823, I3IQY7)
  orotidine 5'-phosphate + H(+) = UMP + CO2 [RHEA:11596]

Not placed at a step:
Member. Genes: pyrD (KSU1_D0937, I3IRA1)
  (S)-dihydroorotate + A = orotate + AH2 [RHEA:18073]
